IMP biosynthesis via de novo pathway in Streptomyces gardneri

Class: Purine metabolism. Proteins placed by automatic annotation (unreviewed entries).

Sub-pathway: IMP from 5-formamido-1-(5-phospho-D-ribosyl)imidazole-4-carboxamide
Step 1 of 1: IMP cyclohydrolase (EC 3.5.4.10); phosphoribosylaminoimidazolecarboxamide formyltransferase (EC 2.1.2.3). Genes: purH (SGA01_20190, A0A4Y3RG34)
  IMP + H2O = 5-formamido-1-(5-phospho-D-ribosyl)imidazole-4-carboxamide [RHEA:18445]
  (6R)-10-formyltetrahydrofolate + 5-amino-1-(5-phospho-beta-D-ribosyl)imidazole-4-carboxamide = 5-formamido-1-(5-phospho-D-ribosyl)imidazole-4-carboxamide + (6S)-5,6,7,8-tetrahydrofolate [RHEA:22192]

Sub-pathway: N(1)-(5-phospho-D-ribosyl)glycinamide from 5-phospho-alpha-D-ribose 1-diphosphate
Step 1 of 2: amidophosphoribosyltransferase (EC 2.4.2.14). Genes: purF (SGA01_69520, A0A4Y3RX06)
  5-phospho-beta-D-ribosylamine + L-glutamate + diphosphate = 5-phospho-alpha-D-ribose 1-diphosphate + L-glutamine + H2O [RHEA:14905]
Step 2 of 2: phosphoribosylamine--glycine ligase (EC 6.3.4.13). Genes: purD (SGA01_69350, A0A4Y3RZJ1)
  5-phospho-beta-D-ribosylamine + glycine + ATP = N(1)-(5-phospho-beta-D-ribosyl)glycinamide + ADP + phosphate + H(+) [RHEA:17453]

Sub-pathway: N(2)-formyl-N(1)-(5-phospho-D-ribosyl)glycinamide from N(1)-(5-phospho-D-ribosyl)glycinamide (10-formyl THF route)
Step 1 of 1: phosphoribosylglycinamide formyltransferase 1 (EC 2.1.2.2). Genes: purN (SGA01_20200, A0A4Y3RFH9)
  N(1)-(5-phospho-beta-D-ribosyl)glycinamide + (6R)-10-formyltetrahydrofolate = N(2)-formyl-N(1)-(5-phospho-beta-D-ribosyl)glycinamide + (6S)-5,6,7,8-tetrahydrofolate + H(+) [RHEA:15053]

Sub-pathway: 5-amino-1-(5-phospho-D-ribosyl)imidazole from N(2)-formyl-N(1)-(5-phospho-D-ribosyl)glycinamide
Step 1 of 2: phosphoribosylformylglycinamidine synthase (EC 6.3.5.3). Genes: purL (SGA01_69460, A0A4Y3RTT6), purS (SGA01_69440, A0A4Y3RVL2)
  N(2)-formyl-N(1)-(5-phospho-beta-D-ribosyl)glycinamide + L-glutamine + ATP + H2O = 2-formamido-N(1)-(5-O-phospho-beta-D-ribosyl)acetamidine + L-glutamate + ADP + phosphate + H(+) [RHEA:17129]
Step 1 of 2: phosphoribosylformylglycinamidine synthase (EC 6.3.5.3); glutaminase (EC 3.5.1.2). Genes: purQ (SGA01_69450, A0A4Y3RZK1)
  N(2)-formyl-N(1)-(5-phospho-beta-D-ribosyl)glycinamide + L-glutamine + ATP + H2O = 2-formamido-N(1)-(5-O-phospho-beta-D-ribosyl)acetamidine + L-glutamate + ADP + phosphate + H(+) [RHEA:17129]
  L-glutamine + H2O = L-glutamate + NH4(+) [RHEA:15889]
Step 2 of 2: phosphoribosylformylglycinamidine cyclo-ligase (EC 6.3.3.1). Genes: purM (SGA01_69530, A0A4Y3RWA6)
  2-formamido-N(1)-(5-O-phospho-beta-D-ribosyl)acetamidine + ATP = 5-amino-1-(5-phospho-beta-D-ribosyl)imidazole + ADP + phosphate + H(+) [RHEA:23032]

Sub-pathway: 5-amino-1-(5-phospho-D-ribosyl)imidazole-4-carboxylate from 5-amino-1-(5-phospho-D-ribosyl)imidazole (N5-CAIR route)
Step 1 of 2: 5-(carboxyamino)imidazole ribonucleotide synthase (EC 6.3.4.18). Genes: purK (SGA01_56400, A0A4Y3RRG7)
  5-amino-1-(5-phospho-beta-D-ribosyl)imidazole + hydrogencarbonate + ATP = 5-carboxyamino-1-(5-phospho-D-ribosyl)imidazole + ADP + phosphate + 2 H(+) [RHEA:19317]
Step 2 of 2: 5-(carboxyamino)imidazole ribonucleotide mutase (EC 5.4.99.18). Genes: purE (SGA01_56410, A0A4Y3RQR6)
  5-carboxyamino-1-(5-phospho-D-ribosyl)imidazole + H(+) = 5-amino-1-(5-phospho-D-ribosyl)imidazole-4-carboxylate [RHEA:13193]

Sub-pathway: 5-amino-1-(5-phospho-D-ribosyl)imidazole-4-carboxamide from 5-amino-1-(5-phospho-D-ribosyl)imidazole-4-carboxylate
Step 1 of 2: phosphoribosylaminoimidazolesuccinocarboxamide synthase (EC 6.3.2.6). Genes: purC (SGA01_69380, A0A4Y3RX65)
  5-amino-1-(5-phospho-D-ribosyl)imidazole-4-carboxylate + L-aspartate + ATP = (2S)-2-[5-amino-1-(5-phospho-beta-D-ribosyl)imidazole-4-carboxamido]succinate + ADP + phosphate + 2 H(+) [RHEA:22628]
Step 2 of 2: adenylosuccinate lyase (EC 4.3.2.2). Genes: SGA01_05120 (A0A4Y3RDX8)
  (2S)-2-[5-amino-1-(5-phospho-beta-D-ribosyl)imidazole-4-carboxamido]succinate = 5-amino-1-(5-phospho-beta-D-ribosyl)imidazole-4-carboxamide + fumarate [RHEA:23920]
  N(6)-(1,2-dicarboxyethyl)-AMP = fumarate + AMP [RHEA:16853]

Sub-pathway: formate from 10-formyl-5,6,7,8-tetrahydrofolate
Step 1 of 1: formyltetrahydrofolate deformylase (EC 3.5.1.10). Genes: purU (SGA01_32280, A0A4Y3RLN1)
  (6R)-10-formyltetrahydrofolate + H2O = (6S)-5,6,7,8-tetrahydrofolate + formate + H(+) [RHEA:19833]
